Regulon: Manes.18G001000 targets
Species: Manihot esculenta
Database: PlantRegMap
Method: promoter motif matches that lie in conserved elements or pass the FunTFBS conservation filter

Targets with a functional binding site (FunTFBS) (4):
Manes.15G116100, Manes.13G112600, Manes.12G113300, Manes.07G132100

Targets with a motif in a conserved element (26):
Manes.01G069300 Manes.01G267300 Manes.02G145800 Manes.02G176900 Manes.05G003300 Manes.05G017200 Manes.05G025000 Manes.05G184000 Manes.06G110700 Manes.07G050000 Manes.08G098700 Manes.08G137700 Manes.09G145600 Manes.09G149000 Manes.11G137200 Manes.11G152500 Manes.12G024000 Manes.13G071800 Manes.13G103900 Manes.13G109400 Manes.15G113700 Manes.17G076100 Manes.18G073500 Manes.18G089700 Manes.18G097400
Manes.S089300
